Organism: Tripterygium wilfordii
Source: MapMan bin assignment (PLAZA 5.0)

Genes assigned to this bin (3):
- TWI75G1766
- TWI36G0917
- TWI18G0268

MapMan bin: Protein biosynthesis > ribosome biogenesis > large ribosomal subunit (LSU) > LSU proteome > component RPL13a
Identifier: 17.1.2.1.14
Parent bin: Protein biosynthesis > ribosome biogenesis > large ribosomal subunit (LSU) > LSU proteome
